Pentose phosphate pathway in Pseudogymnoascus verrucosus

Class: Carbohydrate degradation. Proteins placed by automatic annotation (unreviewed entries).

Sub-pathway: D-ribose 5-phosphate from D-ribulose 5-phosphate (non-oxidative stage)
Step 1 of 1: ribose-5-phosphate isomerase (EC 5.3.1.6). Genes: RKI1 (VE01_05906, A0A1B8GI84)
  aldehydo-D-ribose 5-phosphate = D-ribulose 5-phosphate [RHEA:14657]

Sub-pathway: D-glyceraldehyde 3-phosphate and beta-D-fructose 6-phosphate from D-ribose 5-phosphate and D-xylulose 5-phosphate (non-oxidative stage)
Step 2 of 3: transaldolase (EC 2.2.1.2). Genes: TAL1 (VE01_00573, A0A2P2SXB5)
  D-sedoheptulose 7-phosphate + D-glyceraldehyde 3-phosphate = D-erythrose 4-phosphate + beta-D-fructose 6-phosphate [RHEA:17053]

Sub-pathway: D-ribulose 5-phosphate from D-glucose 6-phosphate (oxidative stage)
Step 1 of 3: glucose-6-phosphate dehydrogenase (NADP(+)) (EC 1.1.1.49); glucose-6-phosphate dehydrogenase [NAD(P)(+)] (EC 1.1.1.363). Genes: ZWF1 (VE01_06889, A0A1B8GJY1)
  D-glucose 6-phosphate + NADP(+) = 6-phospho-D-glucono-1,5-lactone + NADPH + H(+) [RHEA:15841]
Step 2 of 3: 6-phosphogluconolactonase (EC 3.1.1.31). Genes: SOL1 (VE01_01019, A0A1B8GXZ6)
  6-phospho-D-glucono-1,5-lactone + H2O = 6-phospho-D-gluconate + H(+) [RHEA:12556]
Step 3 of 3: phosphogluconate dehydrogenase (NADP(+)-dependent, decarboxylating) (EC 1.1.1.44). Genes: GND1 (VE01_10440, A0A1B8G6U9)
  6-phospho-D-gluconate + NADP(+) = D-ribulose 5-phosphate + CO2 + NADPH [RHEA:10116]

Sub-pathway: D-xylulose 5-phosphate from D-ribulose 5-phosphate (non-oxidative stage)
Step 1 of 1: ribulose-phosphate 3-epimerase (EC 5.1.3.1). Genes: RPE1_2 (VE01_07413, A0A1B8GGY9)
  D-ribulose 5-phosphate = D-xylulose 5-phosphate [RHEA:13677]
